Nucleocytoplasmic transport - Stegodyphus dumicola
KEGG pathway sdm03013
Organism: Stegodyphus dumicola (Eukaryotes > Animals > other Arthropods > Chelicerates)
Derived from the reference map by orthology, which does not show that the pathway is active here.
Class: Genetic Information Processing > Translation

The exchange of molecules between the nucleus and cytoplasm is mediated through nuclear pore complexes (NPCs) embedded in the nuclear envelope. The NPC is composed of highly conserved, distinct structural modules: the inner pore ring, the cytoplasmic and nuclear rings as well as the cytoplasmic filaments and the nuclear basket. Nuclear transport receptors (e.g. importins and exportins) mediate translocation of cargos through the NPC. Cargo proteins harbouring a nuclear export signal (NES) bind to exportins and Ran-GTP to form an export complex in the nucleoplasm. Nuclear export of bulk mRNA is provided by the non-karyopherin transport proteins TAP-p15 in a Ran-GTP-independent manner. Several EJC factors are known to function in mRNA export.

[Genes]
- 118200477: nucleoporin NUP42-like [K14321]
- LOC118199687 (118199687): nucleoporin GLE1-like isoform X1 [K18723]
- 118201529: ATP-dependent RNA helicase DDX19A-like [K18655; EC 5.6.2.7]
- LOC118179747 (118179747): LOW QUALITY PROTEIN: DEAD-box helicase Dbp80-like [K18655; EC 5.6.2.7]
- LOC118185950 (118185950): DEAD-box helicase Dbp80-like [K18655; EC 5.6.2.7]
- LOC118186478 (118186478): ATP-dependent RNA helicase DDX19A-like [K18655; EC 5.6.2.7]
- Rae1 (118202985): mRNA export factor-like [K14298]
- Nup98-96 (118200497): nuclear pore complex protein Nup98-Nup96-like [K14297]
- mbo (118204557): nucleoporin 88-like [K14318]
- 118193117: E3 SUMO-protein ligase RanBP2-like isoform X1 [K12172; EC 2.3.2.-]
- 118182187: ran GTPase-activating protein 1-like [K14319]
- lwr (118185293): SUMO-conjugating enzyme UBC9 [K10577]
- 118183501: small ubiquitin-related modifier-like isoform X1 [K12160]
- Nup75 (118187468): nuclear pore complex protein Nup85-like isoform X1 [K14304]
- Sec13 (118197999): protein SEC13 homolog [K14004]
- 118195728: nuclear pore complex protein Nup107-like isoform X1 [K14301]
- Nup133 (118186058): nuclear pore complex protein Nup133-like [K14300]
- Nup44A (118198288): nucleoporin SEH1-like [K14299]
- Nup43 (118184699): nucleoporin Nup43-like isoform X1 [K14305]
- Elys (118182373): protein ELYS-like isoform X1 [K25129]
- 118195323: nuclear pore complex protein NUP62-like [K14306]
- 118197310: nuclear pore glycoprotein p62-like [K14306]
- LOC118204342 (118204342): nucleoporin p58/p45-like [K14307]
- Nup54 (118198901): nucleoporin p54-like [K14308]
- Nup205 (118192550): nuclear pore complex protein Nup205-like [K14310]
- Nup188 (118202816): nucleoporin NUP188 homolog [K14311]
- Nup154 (118204911): nuclear pore complex protein Nup155-like [K14312]
- 118183567: nuclear pore complex protein Nup93-like isoform X1 [K14309]
- Nup35 (118184786): nucleoporin NUP35-like [K14313]
- LOC118193465 (118193465): nucleoporin NDC1-like isoform X1 [K14315]
- 118182114: nuclear pore membrane glycoprotein 210-like isoform X1 [K14314]
- 118182413: nuclear pore membrane glycoprotein 210-like [K14314]
- Kr-h2 (118201425): transmembrane protein 33-like [K20724]
- 118200699: nucleoprotein TPR-like [K09291]
- Nup50 (118203702): nuclear pore complex protein Nup50-like [K14295]
- Nup153 (118191565): nuclear pore complex protein Nup153-like [K14296]
- Pen (118182875): importin subunit alpha-1-like [K15043]
- LOC118201138 (118201138): importin subunit alpha-3-like [K23583]
- LOC118196543 (118196543): importin subunit alpha-3-like isoform X1 [K23583]
- Kap-alpha1 (118200690): importin subunit alpha-7-like [K15042]
- Fs(2)Ket (118181706): importin subunit beta-1-like isoform X1 [K14293]
- 118204880: transportin-1-like [K18752]
- Tnpo (118185505): transportin-1-like [K18752]
- Tnpo-SR (118181370): transportin-3-like [K15436]
- 118198447: importin-4-like isoform X1 [K20221]
- Karybeta3 (118187930): importin-5-like [K20222]
- msk (118204137): importin-7-like [K20223]
- Ipo9 (118199851): LOW QUALITY PROTEIN: importin-9-like [K20224]
- Impbeta11 (118186028): importin-11-like [K25201]
- cdm (118190150): importin-13-like [K25202]
- Snup (118192578): snurportin-1-like [K13151]
- emb (118197728): exportin-1-like [K14290]
- Cse1 (118182516): exportin-2-like [K18423]
- 118192950: exportin-T-like [K14288]
- 118187659: exportin-4-like [K25203]
- ebo (118204279): exportin-6-like [K25204]
- Ranbp16 (118188208): exportin-7-like isoform X1 [K18460]
- Ran (118198923): GTP-binding nuclear protein Ran [K07936]
- 118201264: elongation factor 1-alpha-like [K03231]
- 118193758: elongation factor 1-alpha [K03231]
- 118199074: phosphorylated adapter RNA export protein-like [K14291]
- Cbp80 (118195635): nuclear cap-binding protein subunit 1-like [K12882]
- Cbp20 (118188779): nuclear cap-binding protein subunit 2-like [K12883]
- Nmd3 (118183277): 60S ribosomal export protein NMD3-like [K07562]
- tsu (118184924): RNA-binding protein 8A-like [K12876]
- mago (118183840): protein mago nashi homolog [K12877]
- 118190457: LOW QUALITY PROTEIN: eukaryotic initiation factor 4A-III-like [K13025; EC 5.6.2.7]
- 118198444: eukaryotic initiation factor 4A-III-like isoform X1 [K13025; EC 5.6.2.7]
- Acn (118184613): apoptotic chromatin condensation inducer in the nucleus-like isoform X1 [K12875]
- 118179279: histone deacetylase complex subunit SAP18-like [K14324]
- 118187958: histone deacetylase complex subunit SAP18-like [K14324]
- RnpS1 (118194977): RNA-binding protein with serine-rich domain 1-like isoform X1 [K14325]
- 118201053: THO complex subunit 4-A-like [K12881]
- 118191391: THO complex subunit 4-like [K12881]
- Upf1 (118202993): regulator of nonsense transcripts 1-like [K14326; EC 5.6.2.5, 5.6.2.3]
- Upf2 (118193122): regulator of nonsense transcripts 2-like [K14327]
- 118194043: regulator of nonsense transcripts 3A-like [K14328]
- 118185983: nuclear RNA export factor 1-like isoform X1 [K14284]
- Hel25E (118202471): spliceosome RNA helicase DDX39B-like [K12812; EC 5.6.2.7]
- Srrm1 (118193681): serine/arginine repetitive matrix protein 1-like isoform X1 [K13171]
- Pym (118198145): partner of Y14 and mago-like [K14294]
- Hpr1 (118182706): THO complex subunit 1-like isoform X1 [K12878]
- tho2 (118184067): LOW QUALITY PROTEIN: THO complex subunit 2-like [K12879]
- thoc5 (118200324): THO complex subunit 5 homolog [K13174]
- 118193811: THO complex subunit 6 homolog [K13175]
- tex (118182233): THO complex subunit 3-like [K12880]

[Related pathways]
- mRNA surveillance pathway
